Organism: Verrucosispora sioxanthis. Proteins placed by automatic annotation (unreviewed entries).

Sub-pathway: 1-deoxy-D-xylulose 5-phosphate from D-glyceraldehyde 3-phosphate and pyruvate
Step 1 of 1: 1-deoxy-D-xylulose-5-phosphate synthase (EC 2.2.1.7). Genes: dxs (ENC19_02860, A0A6M1KSK8)
  D-glyceraldehyde 3-phosphate + pyruvate + H(+) = 1-deoxy-D-xylulose 5-phosphate + CO2 [RHEA:12605]

Pathway: 1-deoxy-D-xylulose 5-phosphate biosynthesis (metabolic intermediate biosynthesis) in Verrucosispora sioxanthis.
